A KEGG organism pathway
Organism: Chromobacterium subtsugae (Prokaryotes > Bacteria > Betaproteobacteria > Chromobacterium)
Derived from the reference map by orthology, which does not show that the pathway is active here.
Only part of this genome's gene assignments is listed here.

Reaction sequence 1 (genes listed for only part of it):
(1) Pimeloyl-[acyl-carrier protein] => 8-Amino-7-oxononanoate. Pimeloyl-[acyl-carrier protein] + L-Alanine <=> 8-Amino-7-oxononanoate + Acyl-carrier protein + CO2 (R10124, EC 2.3.1.47). Catalysed by 8-amino-7-oxononanoate synthase: bioF (U6115_22635).
(2) New starting compound: Pimeloyl-CoA => 8-Amino-7-oxononanoate. Pimeloyl-CoA + L-Alanine <=> 8-Amino-7-oxononanoate + CoA + CO2 (R03210, EC 2.3.1.47). Catalysed by 8-amino-7-oxononanoate synthase: bioF.
(3) 8-Amino-7-oxononanoate => 7,8-Diaminononanoate. Reaction R03231.
(4) 7,8-Diaminononanoate => Dethiobiotin. ATP + 7,8-Diaminononanoate + CO2 <=> ADP + Orthophosphate + Dethiobiotin (R03182, EC 6.3.3.3). Catalysed by dethiobiotin synthetase: bioD (U6115_02895).
(5) Dethiobiotin => Biotin. Dethiobiotin + Sulfur donor + 2 S-Adenosyl-L-methionine + 2 e- + 2 H+ <=> Biotin + 2 L-Methionine + 2 5'-Deoxyadenosine (R01078, EC 2.8.1.6). Catalysed by biotin synthase: bioB (U6115_22640).

Further reactions:
  Malonyl-[acyl-carrier protein] => Malonyl-[acp] methyl ester. S-Adenosyl-L-methionine + Malonyl-[acyl-carrier protein] <=> S-Adenosyl-L-homocysteine + Malonyl-[acp] methyl ester (R09543, EC 2.1.1.197). Catalysed by malonyl-CoA O-methyltransferase: bioC (U6115_22615).
  Enoylglutaryl-[acp] methyl ester => Glutaryl-[acp] methyl ester. Enoylglutaryl-[acp] methyl ester + NADPH + H+ <=> Glutaryl-[acp] methyl ester + NADP+ (R10118, EC 1.3.1.10). Catalysed by enoyl-[acyl-carrier protein] reductase I: fabI (U6115_05690), fabI (U6115_17050).
  Enoylpimeloyl-[acp] methyl ester => Pimeloyl-[acyl-carrier protein] methyl ester. Enoylpimeloyl-[acp] methyl ester + NADPH + H+ <=> Pimeloyl-[acyl-carrier protein] methyl ester + NADP+ (R10122, EC 1.3.1.10). Catalysed by enoyl-[acyl-carrier protein] reductase I: fabI.
  Pimeloyl-[acyl-carrier protein] methyl ester => Pimeloyl-[acyl-carrier protein]. Pimeloyl-[acyl-carrier protein] methyl ester + H2O <=> Pimeloyl-[acyl-carrier protein] + Methanol (R09725, EC 3.1.1.85). Catalysed by pimeloyl-[acyl-carrier protein] methyl ester esterase: bioH (U6115_22620).
  8-Amino-7-(carboxyamino)nonanoate => Dethiobiotin. 8-Amino-7-(carboxyamino)nonanoate + ATP <=> Dethiobiotin + ADP + Orthophosphate (R12934, EC 6.3.3.3). Catalysed by dethiobiotin synthetase: bioD.

The pathway described above: Biotin metabolism - Chromobacterium subtsugae
KEGG pathway csut00780
Class: Metabolism > Metabolism of cofactors and vitamins

Modules complete in this genome:
  Biotin biosynthesis, pimeloyl-ACP/CoA => biotin (M00123)
  Pimeloyl-ACP biosynthesis, BioC-BioH pathway, malonyl-ACP => pimeloyl-ACP (M00572)
